Organism: Candidatus Aminicenantes bacterium, genome GCA_020344415.1 (Other_Bacteria); 32 of 33 orthologous groups of one pathway present.

- RplA, Ribosomal protein L1 (COG0081): JSV96_08150 (UCC41380.1, 230 aa)
- RplB, Ribosomal protein L2 (COG0090): JSV96_07480 (UCC41255.1, 243 aa), JSV96_09875 (UCC38160.1, 275 aa)
- RplC, Ribosomal protein L3 (COG0087): JSV96_09890 (UCC38162.1, 320 aa)
- RplD, Ribosomal protein L4 (COG0088): JSV96_07470 (UCC41253.1, 263 aa), JSV96_09885 (UCC38161.1, 206 aa)
- RplE, Ribosomal protein L5 (COG0094): JSV96_05100 (UCC41735.1, 169 aa), JSV96_09830 (UCC38151.1, 180 aa)
- RplF, Ribosomal protein L6P/L9E (COG0097): JSV96_05090 (UCC40820.1, 177 aa), JSV96_09815 (UCC38148.1, 182 aa)
- RplI, Ribosomal protein L9 (COG0359): JSV96_16530 (UCC39377.1, 255 aa)
- RplJ, Ribosomal protein L10 (COG0244): JSV96_08155 (UCC41381.1, 170 aa)
- RplK, Ribosomal protein L11 (COG0080): JSV96_08145 (UCC41379.1, 143 aa)
- RplL, Ribosomal protein L7/L12 (COG0222): JSV96_08160 (UCC41382.1, 149 aa), JSV96_08430 (UCC41430.1, 94 aa)
- RplM, Ribosomal protein L13 (COG0102): JSV96_02985 (UCC40431.1, 142 aa)
- RplN, Ribosomal protein L14 (COG0093): JSV96_05110 (UCC41737.1, 132 aa), JSV96_09840 (UCC38153.1, 122 aa)
- RplO, Ribosomal protein L15 (COG0200): JSV96_09795 (UCC38145.1, 148 aa)
- RplP, Ribosomal protein L16/L10AE (COG0197): JSV96_09855 (UCC38156.1, 140 aa)
- RplQ, Ribosomal protein L17 (COG0203): JSV96_09745 (UCC41671.1, 135 aa)
- RplR, Ribosomal protein L18 (COG0256): JSV96_09810 (UCC38147.1, 124 aa)
- RplS, Ribosomal protein L19 (COG0335): JSV96_10575 (UCC38283.1, 113 aa)
- RplT, Ribosomal protein L20 (COG0292): JSV96_16890 (UCC41876.1, 102 aa)
- RplU, Ribosomal protein L21 (COG0261): JSV96_05985 (UCC40980.1, 189 aa)
- RplV, Ribosomal protein L22 (COG0091): JSV96_09865 (UCC38158.1, 120 aa)
- RplW, Ribosomal protein L23 (COG0089): JSV96_07475 (UCC41254.1, 87 aa), JSV96_09880 (UCC41791.1, 97 aa)
- RplX, Ribosomal protein L24 (COG0198): JSV96_05105 (UCC41736.1, 127 aa), JSV96_09835 (UCC38152.1, 110 aa)
- RpmA, Ribosomal protein L27 (COG0211): JSV96_05990 (UCC40981.1, 84 aa)
- RpmB, Ribosomal protein L28 (COG0227): JSV96_16605 (UCC39387.1, 63 aa)
- RpmC, Ribosomal protein L29 (COG0255): JSV96_05125 (UCC40824.1, 69 aa), JSV96_09850 (UCC38155.1, 65 aa)
- RpmD, Ribosomal protein L30/L7E (COG1841): JSV96_09800 (UCC38146.1, 89 aa)
- RpmE, Ribosomal protein L31 (COG0254): JSV96_02730 (UCC40383.1, 68 aa)
- RpmF, Ribosomal protein L32 (COG0333): JSV96_16695 (UCC39405.1, 60 aa)
- RpmG, Ribosomal protein L33 (COG0267): JSV96_08125 (UCC41376.1, 49 aa)
- RpmH, Ribosomal protein L34 (COG0230): JSV96_08595 (UCC41460.1, 44 aa)
- RpmI, Ribosomal protein L35 (COG0291): JSV96_16885 (UCC39438.1, 66 aa)
- RpmJ, Ribosomal protein L36 (COG0257): JSV96_09770 (UCC41676.1, 37 aa)
Not found in this genome: RplY (COG1825)

Pathway or system: Ribosome 50S subunit.
